A KEGG organism pathway
Organism: Arthrobacter jinronghuae (Prokaryotes > Bacteria > Actinomycetota > Arthrobacter)
The steps and any description are KEGG's general ones. This genome's genes are matched to them by orthology.
Only part of this genome's gene assignments is listed here.

Genes
- N2K98_04120: NADP-dependent isocitrate dehydrogenase [K00031; EC 1.1.1.42]
- N2K98_09165: acyl-CoA dehydrogenase family protein [K00232; EC 1.3.3.6]
- N2K98_02930: long-chain-fatty-acid--CoA ligase [K01897; EC 6.2.1.3]
- N2K98_04595: AMP-dependent synthetase/ligase [K01897; EC 6.2.1.3]
- N2K98_06735: AMP-dependent synthetase/ligase [K01897; EC 6.2.1.3]
- N2K98_15275: long-chain-fatty-acid--CoA ligase [K01897; EC 6.2.1.3]
- N2K98_15850: AMP-binding protein [K01897; EC 6.2.1.3]
- N2K98_16720: long-chain fatty acid--CoA ligase [K01897; EC 6.2.1.3]
- nudC (N2K98_12475): NAD(+) diphosphatase [K03426; EC 3.6.1.22]
- N2K98_00740: catalase [K03781; EC 1.11.1.6]
- N2K98_04040: catalase [K03781; EC 1.11.1.6]
- N2K98_13800: catalase [K03781; EC 1.11.1.6]
- N2K98_08930: superoxide dismutase [K04564; EC 1.15.1.1]
- N2K98_04945: hypothetical protein [K04565; EC 1.15.1.1]

Name of this pathway: Peroxisome - Arthrobacter jinronghuae
KEGG pathway ajr04146
Class: Cellular Processes > Transport and catabolism
